altered folate mediated one-carbon metabolic pathway
Sus scrofa, Rat Genome Database Pathway Ontology annotations

Identifier: PW:0001209
Parent terms: is a folate mediated one-carbon metabolic pathway; is a altered folate metabolic pathway
Evidence codes: ISO sequence orthology

Genes annotated directly (3):
- MTHFD1 (methylenetetrahydrofolate dehydrogenase, cyclohydrolase and formyltetrahydrofolate synthetase 1): ISO PMID:22353665
- MTHFR (methylenetetrahydrofolate reductase): ISO PMID:22353665
- MTR (5-methyltetrahydrofolate-homocysteine methyltransferase): ISO PMID:22353665
